Pathway: RNA degradation - Halomonas litopenaei
KEGG pathway hlb03018
Organism: Halomonas litopenaei (Prokaryotes > Bacteria > other Gammaproteobacteria > Halomonas)
Genes are placed on KEGG's reference pathway by orthology. The organism may not use every step.
Only part of this genome's gene assignments is listed here.
Class: Genetic Information Processing > Folding, sorting and degradation

The correct processing, quality control and turnover of cellular RNA molecules are critical to many aspects in the expression of genetic information. In eukaryotes, two major pathways of mRNA decay exist and both pathways are initiated by poly(A) shortening of the mRNA. In the 5' to 3' pathway, this is followed by decapping which then permits the 5' to 3' exonucleolytic degradation of transcripts. In the 3' to 5' pathway, the exosome, a large multisubunit complex, plays a key role. The exosome exists in archaeal cells, too. In bacteria, endoribonuclease E, a key enzyme involved in RNA decay and processing, organizes a protein complex called degradosome. RNase E or R interacts with the phosphate-dependent exoribonuclease polynucleotide phosphorylase, DEAD-box helicases, and additional factors in the RNA-degrading complex.

## Genes
* ppk1 (ACS8MR_17440): polyphosphate kinase [K00937; EC 2.7.4.1]
* pnp (ACS8MR_01340): polyribonucleotide nucleotidyltransferase [K00962; EC 2.7.7.8]
* rho (ACS8MR_17495): transcription termination factor Rho [K03628]
* rhlB (ACS8MR_08160): ATP-dependent RNA helicase RhlB [K03732; EC 5.6.2.7]
* dnaK (ACS8MR_01185): molecular chaperone DnaK [K04043]
* groL (ACS8MR_08700): chaperonin GroEL [K04077; EC 5.6.1.7]
